# Cysteine and methionine metabolism - Pseudomyrmex gracilis (graceful twig ant)
KEGG pathway pgc00270
Organism: Pseudomyrmex gracilis (graceful twig ant) (Eukaryotes > Animals > Insects > Hymenoptera)
Projected from a reference pathway through KEGG orthologs, so not all of it need apply to this organism.
Class: Metabolism > Amino acid metabolism

Methionine degradation (module M00035, complete in this genome)
1) L-Methionine => S-Adenosyl-L-methionine. Orthophosphate + Diphosphate + S-Adenosyl-L-methionine <=> ATP + L-Methionine + H2O (R00177, EC 2.5.1.6). Catalysed by S-adenosylmethionine synthetase: Sam-S (109851975).
2) S-Adenosyl-L-methionine => S-Adenosyl-L-homocysteine. S-Adenosyl-L-methionine + DNA cytosine <=> S-Adenosyl-L-homocysteine + 5-Methylcytosine in DNA (R04858, EC 2.1.1.37). Catalysed by DNA (cytosine-5)-methyltransferase 1: Dnmt1a (109852889).
3) S-Adenosyl-L-homocysteine => L-Homocysteine. S-Adenosyl-L-homocysteine + H2O <=> Adenosine + L-Homocysteine (R00192, EC 3.13.2.1). Catalysed by adenosylhomocysteinase: Ahcy (109854783), 109856900.
4) L-Serine + L-Homocysteine => L-Cystathionine. L-Serine + L-Homocysteine <=> L-Cystathionine + H2O (R01290, EC 4.2.1.22). Catalysed by cystathionine beta-synthase: Cbs (109853767).

Methionine salvage pathway (module M00034, partly present)
1) L-Methionine => S-Adenosyl-L-methionine. Reaction R00177 (Sam-S), as in step 1 of module M00035.
2) S-Adenosyl-L-methionine => S-Adenosylmethioninamine. S-Adenosyl-L-methionine + H+ <=> S-Adenosylmethioninamine + CO2 (R00178, EC 4.1.1.50). Catalysed by S-adenosylmethionine decarboxylase: SamDC (109856431).
3) S-Adenosylmethioninamine => 5'-Methylthioadenosine. S-Adenosylmethioninamine + Putrescine <=> 5'-Methylthioadenosine + Spermidine (R01920, EC 2.5.1.16). Catalysed by spermidine synthase: SpdS (109858443).
4) 5'-Methylthioadenosine => 5-Methylthio-D-ribose. Reaction R01401. No gene is listed for this step.
5) 5-Methylthio-D-ribose => S-Methyl-5-thio-D-ribose 1-phosphate. Reaction R04143. No gene is listed for this step.
Alternative to steps 4-5: 5'-Methylthioadenosine => S-Methyl-5-thio-D-ribose 1-phosphate. 5'-Methylthioadenosine + Orthophosphate <=> Adenine + S-Methyl-5-thio-D-ribose 1-phosphate (R01402, EC 2.4.2.28). Catalysed by 5'-methylthioadenosine phosphorylase: 109861660.
6) S-Methyl-5-thio-D-ribose 1-phosphate <=> S-Methyl-5-thio-D-ribulose 1-phosphate (R04420, EC 5.3.1.23). Catalysed by methylthioribose-1-phosphate isomerase: 109857151.
7) S-Methyl-5-thio-D-ribulose 1-phosphate => 2,3-Diketo-5-methylthiopentyl-1-phosphate. S-Methyl-5-thio-D-ribulose 1-phosphate <=> 2,3-Diketo-5-methylthiopentyl-1-phosphate + H2O (R07392, EC 4.2.1.109). Catalysed by methylthioribulose-1-phosphate dehydratase: 109854757.
8) 2,3-Diketo-5-methylthiopentyl-1-phosphate => 2-Hydroxy-3-keto-5-methylthiopentenyl-1-phosphate. Reaction R07393. No gene is listed for this step.
9) 2-Hydroxy-3-keto-5-methylthiopentenyl-1-phosphate => 1,2-Dihydroxy-5-(methylthio)pent-1-en-3-one. Reaction R07394. No gene is listed for this step.
Alternative to steps 8-9: 2,3-Diketo-5-methylthiopentyl-1-phosphate => 1,2-Dihydroxy-5-(methylthio)pent-1-en-3-one. 2,3-Diketo-5-methylthiopentyl-1-phosphate + H2O <=> 1,2-Dihydroxy-5-(methylthio)pent-1-en-3-one + Orthophosphate (R07395, EC 3.1.3.77). Catalysed by enolase-phosphatase E1: Enoph (109852040).
10) 1,2-Dihydroxy-5-(methylthio)pent-1-en-3-one => 4-Methylthio-2-oxobutanoic acid. 1,2-Dihydroxy-5-(methylthio)pent-1-en-3-one + Oxygen <=> 4-Methylthio-2-oxobutanoic acid + Formate (R07364, EC 1.13.11.54). Catalysed by 1,2-dihydroxy-3-keto-5-methylthiopentene dioxygenase: Adi1 (109854245).
11) 4-Methylthio-2-oxobutanoic acid => L-Methionine. 4-Methylthio-2-oxobutanoic acid + L-Glutamate <=> L-Methionine + 2-Oxoglutarate (R07396, EC 2.6.1.5). Catalysed by tyrosine aminotransferase: Tat (109851780).

Further reactions
L-Cystathionine => L-Homocysteine. L-Cystathionine + H2O <=> L-Homocysteine + Ammonia + Pyruvate (R01286, EC 4.4.1.13). Catalysed by kynurenine---oxoglutarate transaminase / cysteine-S-conjugate beta-lyase / glutamine---phenylpyruvate transaminase: Kyat (109856505).
L-Cystathionine <=> L-Cysteine. L-Cystathionine + H2O <=> L-Cysteine + Ammonia + 2-Oxobutanoate (R01001, EC 4.4.1.1). Catalysed by cystathionine gamma-lyase: Cth (109855315).
S-Adenosyl-L-methionine => S-Adenosyl-L-homocysteine. S-Adenosyl-L-methionine + Glycine <=> S-Adenosyl-L-homocysteine + Sarcosine (R00367, EC 2.1.1.20). Catalysed by glycine N-methyltransferase: Gnmt (109860071).
S-Adenosylmethioninamine => 5'-Methylthioadenosine. S-Adenosylmethioninamine + Spermidine <=> 5'-Methylthioadenosine + Spermine (R02869, EC 2.5.1.22). Catalysed by spermine synthase: Sms (109857572).
1,2-Dihydroxy-5-(methylthio)pent-1-en-3-one => 3-(Methylthio)propanoate. 1,2-Dihydroxy-5-(methylthio)pent-1-en-3-one + Oxygen <=> 3-(Methylthio)propanoate + Formate + CO (R07363, EC 1.13.11.53). Catalysed by 1,2-dihydroxy-3-keto-5-methylthiopentene dioxygenase: Adi1.
L-Homocysteine => L-Methionine. S-Methyl-L-methionine + L-Homocysteine <=> 2 L-Methionine (R11063, EC 2.1.1.10). Catalysed by homocysteine S-methyltransferase: 109851981, 109851982.
2-Oxobutanoate <=> (S)-2-Aminobutanoate. (S)-2-Aminobutanoate + 2-Oxoglutarate <=> 2-Oxobutanoate + L-Glutamate (R10991, EC 2.6.1.42). Catalysed by branched-chain amino acid aminotransferase: Bcat (109853236).
(S)-2-Aminobutanoate => gamma-L-Glutamyl-L-2-aminobutyrate. ATP + L-Glutamate + (S)-2-Aminobutanoate <=> ADP + Orthophosphate + gamma-L-Glutamyl-L-2-aminobutyrate (R10993, EC 6.3.2.2). Catalysed by glutamate---cysteine ligase catalytic subunit: Gclc (109863586); glutamate---cysteine ligase regulatory subunit: Gclm (109855411).
gamma-L-Glutamyl-L-2-aminobutyrate => Ophthalmate. ATP + gamma-L-Glutamyl-L-2-aminobutyrate + Glycine <=> ADP + Orthophosphate + Ophthalmate (R10994, EC 6.3.2.3). Catalysed by glutathione synthase: 109856668, 109864213.
L-Cysteine <=> Pyruvate. L-Cysteine + H2O <=> Hydrogen sulfide + Pyruvate + Ammonia (R00782, EC 4.4.1.1, 4.4.1.13). Catalysed by kynurenine---oxoglutarate transaminase / cysteine-S-conjugate beta-lyase / glutamine---phenylpyruvate transaminase: Kyat; cystathionine gamma-lyase: Cth.
L-Cysteine => 3-Sulfino-L-alanine. L-Cysteine + Oxygen <=> 3-Sulfino-L-alanine (R00893, EC 1.13.11.20). Catalysed by cysteine dioxygenase: 109856511.
3-Sulfino-L-alanine => 3-Sulfinylpyruvate. 3-Sulfino-L-alanine + 2-Oxoglutarate <=> 3-Sulfinylpyruvate + L-Glutamate (R02619, EC 2.6.1.1). Catalysed by aspartate aminotransferase, cytoplasmic: Got1 (109855172); aspartate aminotransferase, mitochondrial: Got2 (109855208).
Mercaptopyruvate => 3-Mercaptolactate. 3-Mercaptolactate + NAD+ <=> Mercaptopyruvate + NADH + H+ (R03104, EC 1.1.1.27). Catalysed by L-lactate dehydrogenase: 109858058, 109858059.
L-Cysteine <=> Mercaptopyruvate. L-Cysteine + 2-Oxoglutarate <=> Mercaptopyruvate + Glutamate (R00896, EC 2.6.1.1). Catalysed by aspartate aminotransferase, cytoplasmic: Got1; aspartate aminotransferase, mitochondrial: Got2.
L-Cysteate <=> 3-Sulfopyruvate. L-Cysteate + 2-Oxoglutarate <=> 3-Sulfopyruvate + L-Glutamate (R02433, EC 2.6.1.1). Catalysed by aspartate aminotransferase, cytoplasmic: Got1; aspartate aminotransferase, mitochondrial: Got2.
L-Cystine => Thiocysteine. L-Cystine + H2O <=> Pyruvate + Ammonia + Thiocysteine (R02408, EC 4.4.1.1, 4.4.1.13). Catalysed by kynurenine---oxoglutarate transaminase / cysteine-S-conjugate beta-lyase / glutamine---phenylpyruvate transaminase: Kyat; cystathionine gamma-lyase: Cth.
O-Phospho-L-serine <=> 3-Phosphonooxypyruvate. O-Phospho-L-serine + 2-Oxoglutarate <=> 3-Phosphonooxypyruvate + L-Glutamate (R04173, EC 2.6.1.52). Catalysed by phosphoserine aminotransferase: 109854030.
3-Phosphonooxypyruvate <=> 3-Phospho-D-glycerate. 3-Phospho-D-glycerate + NAD+ <=> 3-Phosphonooxypyruvate + NADH + H+ (R01513, EC 1.1.1.95). Catalysed by D-3-phosphoglycerate dehydrogenase / 2-oxoglutarate reductase: 109856485.
(2R)-3-Sulfolactate <=> 3-Sulfopyruvate. (2R)-3-Sulfolactate + NAD+ <=> 3-Sulfopyruvate + NADH + H+ (R07136, EC 1.1.1.37). Catalysed by malate dehydrogenase: Mdh1 (109853049); malate dehydrogenase: Mdh2 (109854564), 109858927.

Modules complete in this genome
Methionine degradation (M00035)
Cysteine biosynthesis, homocysteine + serine => cysteine (M00338)
